DNA replication in Pseudomonas leptonychotis

Class: Genetic information processing. Proteins placed by automatic annotation (unreviewed entries).

Member: ribonucleoside-diphosphate reductase (EC 1.17.4.1). Genes: D8779_17730 (A0A4T1ZSG2), D8779_17735 (A0A4T1ZW99)
  a 2'-deoxyribonucleoside 5'-diphosphate + [thioredoxin]-disulfide + H2O = a ribonucleoside 5'-diphosphate + [thioredoxin]-dithiol [RHEA:23252]
